A KEGG organism pathway
Organism: Coxiella mudrowiae (Prokaryotes > Bacteria > other Gammaproteobacteria > Coxiella)
Derived from the reference map by orthology, which does not show that the pathway is active here.

Reactions
  3-Methyl-2-oxobutanoic acid => L-Valine. L-Valine + H2O + NAD+ <=> 3-Methyl-2-oxobutanoic acid + Ammonia + NADH + H+ (R01434, EC 1.4.1.9). Catalysed by leucine dehydrogenase: CleRT_04440, CleRT_05880.
  (S)-3-Methyl-2-oxopentanoic acid => L-Isoleucine. L-Isoleucine + NAD+ + H2O <=> (S)-3-Methyl-2-oxopentanoic acid + Ammonia + NADH + H+ (R02196, EC 1.4.1.9). Catalysed by leucine dehydrogenase: CleRT_04440, CleRT_05880.
  L-Leucine <=> 4-Methyl-2-oxopentanoate. L-Leucine + H2O + NAD+ <=> 4-Methyl-2-oxopentanoate + Ammonia + NADH + H+ (R01088, EC 1.4.1.9). Catalysed by leucine dehydrogenase: CleRT_04440, CleRT_05880.

The pathway described above: Valine, leucine and isoleucine biosynthesis - Coxiella mudrowiae
KEGG pathway cey00290
Class: Metabolism > Amino acid metabolism
